A KEGG organism pathway
Organism: Rothia dentocariosa (Prokaryotes > Bacteria > Actinomycetota > Rothia)
The steps and any description are KEGG's general ones. This genome's genes are matched to them by orthology.

Reaction sequence 1 (genes listed for only part of it)
(1) CO2 + D-Ribulose 1,5-bisphosphate => 3-Phospho-D-glycerate. Reaction R00024. No gene is listed for this step.
(2) 3-Phospho-D-glycerate => 3-Phospho-D-glyceroyl phosphate. ATP + 3-Phospho-D-glycerate <=> ADP + 3-Phospho-D-glyceroyl phosphate (R01512, EC 2.7.2.3). Catalysed by phosphoglycerate kinase: pgk (HMPREF0733_11871).
(3) 3-Phospho-D-glyceroyl phosphate => D-Glyceraldehyde 3-phosphate. D-Glyceraldehyde 3-phosphate + Orthophosphate + NAD+ <=> 3-Phospho-D-glyceroyl phosphate + NADH + H+ (R01061, EC 1.2.1.12). Catalysed by glyceraldehyde 3-phosphate dehydrogenase (phosphorylating): gap (HMPREF0733_10822), gap (HMPREF0733_11870).
(4) D-Glyceraldehyde 3-phosphate <=> Glycerone phosphate (R01015, EC 5.3.1.1). Catalysed by triosephosphate isomerase (TIM): tpiA (HMPREF0733_11873).
(5) D-Glyceraldehyde 3-phosphate + Glycerone phosphate => D-Fructose 1,6-bisphosphate. D-Fructose 1,6-bisphosphate <=> Glycerone phosphate + D-Glyceraldehyde 3-phosphate (R01068, EC 4.1.2.13). Catalysed by fructose-bisphosphate aldolase, class II: fbaA (HMPREF0733_10798).
(6) D-Fructose 1,6-bisphosphate => D-Fructose 6-phosphate. D-Fructose 1,6-bisphosphate + H2O <=> D-Fructose 6-phosphate + Orthophosphate (R00762, EC 3.1.3.11). Catalysed by fructose-1,6-bisphosphatase II: glpX (HMPREF0733_11393).
(7) D-Fructose 6-phosphate + D-Glyceraldehyde 3-phosphate <=> D-Erythrose 4-phosphate + D-Xylulose 5-phosphate (R01067, EC 2.2.1.1). Catalysed by transketolase: tkt (HMPREF0733_11886).
(8) D-Erythrose 4-phosphate + Glycerone phosphate => Sedoheptulose 1,7-bisphosphate. Sedoheptulose 1,7-bisphosphate <=> Glycerone phosphate + D-Erythrose 4-phosphate (R01829, EC 4.1.2.13). Catalysed by fructose-bisphosphate aldolase, class II: fbaA.
(9) From the product of step 7: D-Erythrose 4-phosphate + D-Fructose 6-phosphate => Sedoheptulose 7-phosphate + D-Glyceraldehyde 3-phosphate. Sedoheptulose 7-phosphate + D-Glyceraldehyde 3-phosphate <=> D-Erythrose 4-phosphate + D-Fructose 6-phosphate (R08575, EC 2.2.1.2). Catalysed by transaldolase: tal (HMPREF0733_11885).
(10) From the product of step 8: Sedoheptulose 1,7-bisphosphate => Sedoheptulose 7-phosphate. Reaction R01845. No gene is listed for this step.
(11) Sedoheptulose 7-phosphate + D-Glyceraldehyde 3-phosphate <=> D-Ribose 5-phosphate + D-Xylulose 5-phosphate (R01641, EC 2.2.1.1). Catalysed by transketolase: tkt.
(12) D-Ribose 5-phosphate <=> D-Ribulose 5-phosphate (R01056, EC 5.3.1.6). Catalysed by ribose 5-phosphate isomerase B: HMPREF0733_12100.
(13) From the product of step 11: D-Xylulose 5-phosphate => D-Ribulose 5-phosphate. D-Ribulose 5-phosphate <=> D-Xylulose 5-phosphate (R01529, EC 5.1.3.1). Catalysed by ribulose-phosphate 3-epimerase: rpe (HMPREF0733_12174).
(14) D-Ribulose 5-phosphate => D-Ribulose 1,5-bisphosphate. Reaction R01523. No gene is listed for this step.

The pathway described above: Carbon fixation in photosynthetic organisms - Rothia dentocariosa
KEGG pathway rdn00710
Class: Metabolism > Energy metabolism
